Pathway: Terpenoid backbone biosynthesis - Thermococcus barossii
KEGG pathway tbs00900
Organism: Thermococcus barossii (Prokaryotes > Archaea > Methanobacteriota > Thermococcus)
Projected from a reference pathway through KEGG orthologs, so not all of it need apply to this organism.
Class: Metabolism > Metabolism of terpenoids and polyketides

C5 isoprenoid biosynthesis, mevalonate pathway, archaea (module M00849, complete in this genome)
1. Acetyl-CoA <=> Acetoacetyl-CoA. 2 Acetyl-CoA <=> CoA + Acetoacetyl-CoA (R00238, EC 2.3.1.9). Catalysed by acetyl-CoA C-acetyltransferase: A3L01_07240.
2. Acetoacetyl-CoA + Acetyl-CoA => (S)-3-Hydroxy-3-methylglutaryl-CoA. (S)-3-Hydroxy-3-methylglutaryl-CoA + CoA <=> Acetyl-CoA + H2O + Acetoacetyl-CoA (R01978, EC 2.3.3.10). Catalysed by hydroxymethylglutaryl-CoA synthase: A3L01_07245.
3. (S)-3-Hydroxy-3-methylglutaryl-CoA => (R)-Mevalonate. (R)-Mevalonate + CoA + 2 NADP+ <=> (S)-3-Hydroxy-3-methylglutaryl-CoA + 2 NADPH + 2 H+ (R02082, EC 1.1.1.34). Catalysed by hydroxymethylglutaryl-CoA reductase (NADPH): A3L01_02690.
4. (R)-Mevalonate => (R)-5-Phosphomevalonate. ATP + (R)-Mevalonate <=> ADP + (R)-5-Phosphomevalonate (R02245, EC 2.7.1.36). Catalysed by mevalonate kinase: A3L01_01375.
5. (R)-5-Phosphomevalonate => trans-Anhydromevalonate 5-phosphate. (R)-5-Phosphomevalonate <=> trans-Anhydromevalonate 5-phosphate + H2O (R12894, EC 4.2.1.182). Catalysed by phosphomecalonate degydratase small subunit: A3L01_03300; phosphomecalonate degydratase large subunit: A3L01_03305.
6. trans-Anhydromevalonate 5-phosphate => Isopentenyl phosphate. trans-Anhydromevalonate 5-phosphate <=> Isopentenyl phosphate + CO2 (R12895, EC 4.1.1.126). Catalysed by flavin prenyltransferase: A3L01_04060; anhydromevalonate phosphate decarboxylase: A3L01_02655.
7. From the product of step 3: (R)-Mevalonate => (R)-Mevalonate 3-phosphate. Reaction R10779. No gene is listed for this step.
8. (R)-Mevalonate 3-phosphate => (R)-Mevalonate 3,5-bisphosphate. Reaction R10780. No gene is listed for this step.
9. (R)-Mevalonate 3,5-bisphosphate => Isopentenyl phosphate. Reaction R10781. No gene is listed for this step.
10. Isopentenyl phosphate => Isopentenyl diphosphate. ATP + Isopentenyl phosphate <=> ADP + Isopentenyl diphosphate (R10093, EC 2.7.4.26). Catalysed by isopentenyl phosphate kinase: A3L01_01380.
11. Isopentenyl diphosphate <=> Dimethylallyl diphosphate (R01123, EC 5.3.3.2). Catalysed by isopentenyl-diphosphate Delta-isomerase: A3L01_01410.

C10-C20 isoprenoid biosynthesis, bacteria (module M00364, complete in this genome)
1. Dimethylallyl diphosphate + Isopentenyl diphosphate => Geranyl diphosphate. Dimethylallyl diphosphate + Isopentenyl diphosphate <=> Diphosphate + Geranyl diphosphate (R01658, EC 2.5.1.1). Catalysed by geranylgeranyl diphosphate synthase, type I: A3L01_01425.
2. Geranyl diphosphate + Isopentenyl diphosphate => trans,trans-Farnesyl diphosphate. Geranyl diphosphate + Isopentenyl diphosphate <=> Diphosphate + trans,trans-Farnesyl diphosphate (R02003, EC 2.5.1.10). Catalysed by geranylgeranyl diphosphate synthase, type I: A3L01_01425.
3. trans,trans-Farnesyl diphosphate + Isopentenyl diphosphate => Geranylgeranyl diphosphate. trans,trans-Farnesyl diphosphate + Isopentenyl diphosphate <=> Diphosphate + Geranylgeranyl diphosphate (R02061, EC 2.5.1.29). Catalysed by geranylgeranyl diphosphate synthase, type I: A3L01_01425.

Further reactions
Geranylgeranyl diphosphate => tritrans,heptacis-Undecaprenyl diphosphate. Geranylgeranyl diphosphate + 7 Isopentenyl diphosphate <=> 7 Diphosphate + tritrans,heptacis-Undecaprenyl diphosphate (R09730, EC 2.5.1.89). Catalysed by tritrans,polycis-undecaprenyl-diphosphate synthase [geranylgeranyl-diphosphate specific]: A3L01_02570.

Modules complete in this genome
C10-C20 isoprenoid biosynthesis, bacteria (M00364)
C10-C20 isoprenoid biosynthesis, archaea (M00365)
C5 isoprenoid biosynthesis, mevalonate pathway, archaea (M00849)
